One subsystem of Gut microbiome atlas model msp_0326, a genome-scale metabolic model of unclassified Alistipes (metagenomic species pangenome msp_0326): 6 reactions.
The model file names no subsystems; reactions are grouped by the subsystem or pathway that their identifiers have in BiGG, VMH, KEGG or MetaCyc, so a group may be only a fragment of its pathway.

reaction | equation | compartment | EC | gene rule | PMID
(S)-malate:NAD+ oxidoreductase | NAD + L-Malate ⇌ NADH + Oxaloacetate + H+ | cytosol | 1.1.1.37 | - | -
Pyruvate:carbon-dioxide ligase (ADP-forming) | ATP + Pyruvate + H2CO3 ⇌ ADP + Phosphate + Oxaloacetate + H+ | cytosol | 6.4.1.1 | - | -
Citrate oxaloacetate-lyase ((pro-3S)-CH2COO- -> acetyl-CoA) | H2O + Acetyl-CoA + Oxaloacetate → CoA + H+ + Citrate | cytosol | 2.3.3.1, 2.3.3.3, 4.1.3.7 | - | -
(S)-Malate hydro-lyase | L-Malate ⇌ H2O + Fumarate | cytosol | 4.2.1.2 | - | -
Succinate:ubiquinone oxidoreductase | Succinate + Q ⇌ Fumarate + QH2 | cytosol | 1.3.5.1 | - | -
2-oxoglutarate:ferredoxin oxidoreductase (decarboxylating) | CoA + 2-Oxoglutarate + 2 Oxidizedferredoxin → CO2 + 2 H+ + Succinyl-CoA + 2 Reducedferredoxin | cytosol | 1.2.7.3 | - | -

Subsystem: Citrate cycle (TCA cycle)